Ighv5-12
Organism: Mus musculus (translated from human by orthology)
Identifier: A0A075B5Q4

Regulation collected from pathway and interaction resources:
- Arid3a (AT-rich interactive domain-containing protein 3A) acts on Ighv5-12 [SPIKE; PMID 12193717]
- Foxp3 (Forkhead box protein P3) regulates transcription of Ighv5-12 [HTRIdb; PMID 20554955]
- Transcription factors without a cited paper, each regulates transcription of Ighv5-12: Arid3a [TFe, DoRothEA confidence A]